L-phenylalanine biosynthesis in Leptospira alexanderi serovar Manhao 3 str. L 60

Class: Amino-acid biosynthesis. Proteins placed by automatic annotation (unreviewed entries).

Sub-pathway: phenylpyruvate from prephenate
Step 1 of 1: prephenate dehydratase (EC 4.2.1.51); chorismate mutase (EC 5.4.99.5). Genes: LEP1GSC062_0787 (V6I0X8)
  prephenate + H(+) = 3-phenylpyruvate + CO2 + H2O [RHEA:21648]
  chorismate = prephenate [RHEA:13897]
